LPS core biosynthesis in Polaribacter reichenbachii

Class: Bacterial outer membrane biogenesis. Proteins placed by automatic annotation (unreviewed entries).

Member: lipid IVA 3-deoxy-D-manno-octulosonic acid transferase (EC 2.4.99.12). Genes: LPB301_02775 (A0A1B8U623)
  lipid IVA (E. coli) + CMP-3-deoxy-beta-D-manno-octulosonate = alpha-Kdo-(2->6)-lipid IVA (E. coli) + CMP + H(+) [RHEA:28066]
